CTP biosynthesis via de novo pathway in Psychrobacter immobilis

Class: Pyrimidine metabolism. Proteins placed by automatic annotation (unreviewed entries).

Sub-pathway: UDP from UMP (UMPK route)
Step 1 of 1: UMP kinase (EC 2.7.4.22). Genes: pyrH (C8D84_103270, A0A2V2A511)
  UMP + ATP = UDP + ADP [RHEA:24400]

Sub-pathway: CTP from UDP
Step 2 of 2: CTP synthase (glutamine hydrolyzing) (EC 6.3.4.2). Genes: pyrG (C8D84_101256, A0A2V2A601)
  UTP + L-glutamine + ATP + H2O = CTP + L-glutamate + ADP + phosphate + 2 H(+) [RHEA:26426]
  UTP + NH4(+) + ATP = CTP + ADP + phosphate + 2 H(+) [RHEA:16597]
  L-glutamine + H2O = L-glutamate + NH4(+) [RHEA:15889]
